Organism: Vespula vulgaris. Proteins placed by automatic annotation (unreviewed entries).

Sub-pathway: selenocysteinyl-tRNA(Sec) from L-seryl-tRNA(Sec) (archaeal/eukaryal route)
Step 2 of 2: O-phospho-L-seryl-tRNA(Sec):L-selenocysteinyl-tRNA synthase (EC 2.9.1.2). Genes: HZH66_004059 (A0A834NF46)
  O-phospho-L-seryl-tRNA(Sec) + selenophosphate + H2O = L-selenocysteinyl-tRNA(Sec) + 2 phosphate [RHEA:25041]

Pathway: selenocysteinyl-tRNA(Sec) biosynthesis (aminoacyl-trna biosynthesis) in Vespula vulgaris.
